Organism: Chlamydomonas reinhardtii

Inferred computationally, by protein orthology, from the curated rice pathway; names of forms and residue numbers follow that pathway's proteins.

Steps (the source gives no order):

Step 1. ornithine aminotransferase
Reaction: L-Orn + 2OG -> L-Glu5S + L-Glu
Location: cytosol
Catalyst: CHLRE_11g474800v5, L-ornithine transaminase activity (EC 2.6.1.13)
Where:
  L-Orn = L-ornithinium(1+)
  2OG = 2-oxoglutarate(2-)
  L-Glu5S = L-glutamic 5-semialdehyde zwitterion
  L-Glu = L-glutamate(1-)
Follows, from another pathway: glutamate-5-semialdehyde dehydrogenase

Step 2. pyrroline-5-carboxylate reductase
Reaction: 1PYR-5COOH + NAD(P)H + H+ -> L-Pro + NAD(P)+
Location: cytosol
Catalyst: CHLRE_03g154550v5, pyrroline-5-carboxylate reductase activity (EC 1.5.1.2)
Where:
  1PYR-5COOH = (S)-1-pyrroline-5-carboxylate
  NAD(P)H = any of NADH, NADPH
  L-Pro = L-proline zwitterion
  NAD(P)+ = any of NAD+, NADP+

Members (2): CHLRE_03g154550v5, CHLRE_11g474800v5

These steps make up the pathway: Proline biosynthesis V (from arginine)
Plant Reactome R-CRE-1119318; GO: L-proline biosynthetic process (GO:0055129)

Parent pathway: Amino acid biosynthesis